D-ribose degradation in Acidiphilium cryptum JF-5

Class: Carbohydrate metabolism. Proteins placed by automatic annotation (unreviewed entries).

Sub-pathway: D-ribose 5-phosphate from beta-D-ribopyranose
Step 2 of 2: ribokinase (EC 2.7.1.15). Genes: rbsK (Acry_2877, A5G2I5)
  D-ribose + ATP = D-ribose 5-phosphate + ADP + H(+) [RHEA:13697]
